Organism: Pseudotabrizicola alkalilacus. Proteins placed by automatic annotation (unreviewed entries).

Member: D-alanine--D-alanine ligase (EC 6.3.2.4). Genes: ddl (D1012_13290, A0A411Z0Q1)
  2 D-alanine + ATP = D-alanyl-D-alanine + ADP + phosphate + H(+) [RHEA:11224]
Member: UDP-N-acetylmuramate dehydrogenase (EC 1.3.1.98). Genes: murB (D1012_13295, A0A411Z0S8), murB (D1012_01190, A0A411Z6T3)
  UDP-N-acetyl-alpha-D-muramate + NADP(+) = UDP-N-acetyl-3-O-(1-carboxyvinyl)-alpha-D-glucosamine + NADPH + H(+) [RHEA:12248]
Member: glutamate racemase (EC 5.1.1.3). Genes: murI (D1012_07530, A0A411Z3W4)
  L-glutamate = D-glutamate [RHEA:12813]
Member: UDP-N-acetylmuramoyl-L-alanine--D-glutamate ligase (EC 6.3.2.9). Genes: murD (D1012_13335, A0A411Z0P1)
  UDP-N-acetyl-alpha-D-muramoyl-L-alanine + D-glutamate + ATP = UDP-N-acetyl-alpha-D-muramoyl-L-alanyl-D-glutamate + ADP + phosphate + H(+) [RHEA:16429]
Member: UDP-N-acetylglucosamine 1-carboxyvinyltransferase (EC 2.5.1.7). Genes: murA (D1012_10715, A0A411Z239)
  phosphoenolpyruvate + UDP-N-acetyl-alpha-D-glucosamine = UDP-N-acetyl-3-O-(1-carboxyvinyl)-alpha-D-glucosamine + phosphate [RHEA:18681]
Member: UDP-N-acetylmuramate--L-alanine ligase (EC 6.3.2.8). Genes: murC (D1012_13315, A0A411Z0P2)
  UDP-N-acetyl-alpha-D-muramate + L-alanine + ATP = UDP-N-acetyl-alpha-D-muramoyl-L-alanine + ADP + phosphate + H(+) [RHEA:23372]
Member: UDP-N-acetylmuramoyl-L-alanyl-D-glutamate--2,6-diaminopimelate ligase (EC 6.3.2.13). Genes: murE (D1012_13355, A0A411Z0P7)
  UDP-N-acetyl-alpha-D-muramoyl-L-alanyl-D-glutamate + meso-2,6-diaminopimelate + ATP = UDP-N-acetyl-alpha-D-muramoyl-L-alanyl-gamma-D-glutamyl-meso-2,6-diaminopimelate + ADP + phosphate + H(+) [RHEA:23676]
Member: peptidoglycan glycosyltransferase (EC 2.4.99.28). Genes: D1012_16760 (A0A411YZ27), mtgA (D1012_09055, A0A411Z2S2), pbpC (D1012_04450, A0A411Z4W2), D1012_05305 (A0A411Z626), rodA (D1012_01565, A0A411Z705)
  [GlcNAc-(1->4)-Mur2Ac(oyl-L-Ala-gamma-D-Glu-L-Lys-D-Ala-D-Ala)](n)-di-trans,octa-cis-undecaprenyl diphosphate + beta-D-GlcNAc-(1->4)-Mur2Ac(oyl-L-Ala-gamma-D-Glu-L-Lys-D-Ala-D-Ala)-di-trans,octa-cis-undecaprenyl diphosphate = [GlcNAc-(1->4)-Mur2Ac(oyl-L-Ala-gamma-D-Glu-L-Lys-D-Ala-D-Ala)](n+1)-di-trans,octa-cis-undecaprenyl diphosphate + di-trans,octa-cis-undecaprenyl diphosphate + H(+) [RHEA:23708]
Member: UDP-N-acetylmuramoyl-tripeptide--D-alanyl-D-alanine ligase (EC 6.3.2.10). Genes: murF (D1012_13350, A0A411Z0T7)
  D-alanyl-D-alanine + UDP-N-acetyl-alpha-D-muramoyl-L-alanyl-gamma-D-glutamyl-meso-2,6-diaminopimelate + ATP = UDP-N-acetyl-alpha-D-muramoyl-L-alanyl-gamma-D-glutamyl-meso-2,6-diaminopimeloyl-D-alanyl-D-alanine + ADP + phosphate + H(+) [RHEA:28374]
Member: phospho-N-acetylmuramoyl-pentapeptide-transferase (EC 2.7.8.13). Genes: mraY (D1012_13345, A0A411Z0R3)
  UDP-N-acetyl-alpha-D-muramoyl-L-alanyl-gamma-D-glutamyl-meso-2,6-diaminopimeloyl-D-alanyl-D-alanine + di-trans,octa-cis-undecaprenyl phosphate = di-trans,octa-cis-undecaprenyl diphospho-N-acetyl-alpha-D-muramoyl-L-alanyl-D-glutamyl-meso-2,6-diaminopimeloyl-D-alanyl-D-alanine + UMP [RHEA:28386]
Member: undecaprenyldiphospho-muramoylpentapeptide beta-N-acetylglucosaminyltransferase (EC 2.4.1.227). Genes: murG (D1012_13320, A0A411Z0R8)
  di-trans,octa-cis-undecaprenyl diphospho-N-acetyl-alpha-D-muramoyl-L-alanyl-D-glutamyl-meso-2,6-diaminopimeloyl-D-alanyl-D-alanine + UDP-N-acetyl-alpha-D-glucosamine = di-trans,octa-cis-undecaprenyl diphospho-[N-acetyl-alpha-D-glucosaminyl-(1->4)]-N-acetyl-alpha-D-muramoyl-L-alanyl-D-glutamyl-meso-2,6-diaminopimeloyl-D-alanyl-D-alanine + UDP + H(+) [RHEA:31227]
Other members. Genes: D1012_18655 (A0A411YXL0), D1012_19920 (A0A411YXR7), D1012_15450 (A0A411YZF5), D1012_15720 (A0A411YZV4), D1012_12470 (A0A411Z1L9), D1012_09340 (A0A411Z2X3), D1012_09350 (A0A411Z2X9), D1012_08855 (A0A411Z3C1), D1012_07315 (A0A411Z4I6), D1012_00735 (A0A411Z6L3), D1012_02555 (A0A411Z7B8), murJ (D1012_02950, A0A411Z7U2)

Pathway: peptidoglycan biosynthesis (cell wall biogenesis) in Pseudotabrizicola alkalilacus.
